MapMan bin: Protein biosynthesis > translation elongation > eEF2 mRNA-translocation factor activity > regulatory eEF2 diphthamide-modification
Species: Oropetium thomaeum
Database: MapMan bin assignment (PLAZA 5.0)
Identifier: 17.5.2.2
Parent bin: Protein biosynthesis > translation elongation > eEF2 mRNA-translocation factor activity
Child terms with annotated genes: Protein biosynthesis > translation elongation > eEF2 mRNA-translocation factor activity > regulatory eEF2 diphthamide-modification > diphthamide biosynthesis protein (DPH1) (1); Protein biosynthesis > translation elongation > eEF2 mRNA-translocation factor activity > regulatory eEF2 diphthamide-modification > diphthamide biosynthesis chaperone (DPH3) (2); Protein biosynthesis > translation elongation > eEF2 mRNA-translocation factor activity > regulatory eEF2 diphthamide-modification > diphthamide biosynthesis co-chaperone (DPH4) (1); Protein biosynthesis > translation elongation > eEF2 mRNA-translocation factor activity > regulatory eEF2 diphthamide-modification > diphthine methyl ester synthase (DPH5) (2); Protein biosynthesis > translation elongation > eEF2 mRNA-translocation factor activity > regulatory eEF2 diphthamide-modification > diphthamide synthetase (DPH6) (2); Protein biosynthesis > translation elongation > eEF2 mRNA-translocation factor activity > regulatory eEF2 diphthamide-modification > diphthine amidation accessory protein (DPH7) (1)

Protein biosynthesis > translation elongation > eEF2 mRNA-translocation factor activity > regulatory eEF2 diphthamide-modification > diphthamide biosynthesis protein (DPH1) (1):
Ot_Chr1_g04625

Protein biosynthesis > translation elongation > eEF2 mRNA-translocation factor activity > regulatory eEF2 diphthamide-modification > diphthamide biosynthesis chaperone (DPH3) (2):
Ot_Chr4_g07800, Ot_Chr4_g08339

Protein biosynthesis > translation elongation > eEF2 mRNA-translocation factor activity > regulatory eEF2 diphthamide-modification > diphthamide biosynthesis co-chaperone (DPH4) (1):
Ot_Chr2_g05667

Protein biosynthesis > translation elongation > eEF2 mRNA-translocation factor activity > regulatory eEF2 diphthamide-modification > diphthine methyl ester synthase (DPH5) (2):
Ot_Chr4_g26641, Ot_Un98_gn41174

Protein biosynthesis > translation elongation > eEF2 mRNA-translocation factor activity > regulatory eEF2 diphthamide-modification > diphthamide synthetase (DPH6) (2):
Ot_Chr1_gn30617, Ot_Un141_g04586

Protein biosynthesis > translation elongation > eEF2 mRNA-translocation factor activity > regulatory eEF2 diphthamide-modification > diphthine amidation accessory protein (DPH7) (1):
Ot_Chr6_g12060
